# Phenylalanine metabolism - Pseudomonas bijieensis
KEGG pathway pbz00360
Organism: Pseudomonas bijieensis (Prokaryotes > Bacteria > other Gammaproteobacteria > Pseudomonas)
Derived from the reference map by orthology, which does not show that the pathway is active here.
Class: Metabolism > Amino acid metabolism

Reactions:
  trans-Cinnamate => cis-3-(3-Carboxyethenyl)-3,5-cyclohexadiene-1,2-diol. trans-Cinnamate + Oxygen + NADH + H+ <=> cis-3-(3-Carboxyethenyl)-3,5-cyclohexadiene-1,2-diol + NAD+ (R06783, EC 1.14.12.19). Catalysed by 3-phenylpropionate/trans-cinnamate dioxygenase ferredoxin reductase component: GN234_07095; 3-phenylpropionate/trans-cinnamate dioxygenase ferredoxin component: GN234_07100.
  trans-3-Hydroxycinnamate => trans-2,3-Dihydroxycinnamate. trans-3-Hydroxycinnamate + Oxygen + NADH + H+ <=> trans-2,3-Dihydroxycinnamate + H2O + NAD+ (R06787, EC 1.14.13.127). Catalysed by 3-(3-hydroxy-phenyl)propionate hydroxylase: GN234_00655, GN234_28675.
  5-Carboxy-2-pentenoyl-CoA => (3S)-3-Hydroxyadipyl-CoA. 5-Carboxy-2-pentenoyl-CoA + H2O <=> (3S)-3-Hydroxyadipyl-CoA (R06942, EC 4.2.1.17). Catalysed by enoyl-CoA hydratase: GN234_02730.
  3-(3-Hydroxyphenyl)propanoic acid => 3-(2,3-Dihydroxyphenyl)propanoate. 3-(3-Hydroxyphenyl)propanoic acid + Oxygen + NADH + H+ <=> 3-(2,3-Dihydroxyphenyl)propanoate + H2O + NAD+ (R06786, EC 1.14.13.127). Catalysed by 3-(3-hydroxy-phenyl)propionate hydroxylase: GN234_00655, GN234_28675.
  Phenylpropanoate => cis-3-(Carboxy-ethyl)-3,5-cyclo-hexadiene-1,2-diol. Phenylpropanoate + Oxygen + NADH + H+ <=> cis-3-(Carboxy-ethyl)-3,5-cyclo-hexadiene-1,2-diol + NAD+ (R06782, EC 1.14.12.19). Catalysed by 3-phenylpropionate/trans-cinnamate dioxygenase ferredoxin reductase component: GN234_07095; 3-phenylpropionate/trans-cinnamate dioxygenase ferredoxin component: GN234_07100.
  Phenylpyruvate <=> L-Phenylalanine. L-Phenylalanine + 2-Oxoglutarate <=> Phenylpyruvate + L-Glutamate (R00694, EC 2.6.1.1, 2.6.1.57, 2.6.1.9). Catalysed by aspartate aminotransferase: GN234_01575; aspartate aminotransferase: GN234_10540; histidinol-phosphate aminotransferase: GN234_09965, GN234_13525; aromatic-amino-acid transaminase: GN234_27825.
  D-Phenylalanine => Phenylpyruvate. D-Phenylalanine + H2O + Quinone <=> Phenylpyruvate + Ammonia + Hydroquinone (R01374, EC 1.4.5.1). Catalysed by D-amino-acid dehydrogenase: GN234_19160, GN234_20325.
  Phenylpyruvate => 2-Hydroxyphenylacetate. Phenylpyruvate + Oxygen <=> 2-Hydroxyphenylacetate + CO2 (R01372, EC 1.13.11.27). Catalysed by 4-hydroxyphenylpyruvate dioxygenase: hppD (GN234_06395).
  Phenylacetaldehyde <=> Phenylacetic acid. Phenylacetaldehyde + NAD+ + H2O <=> Phenylacetic acid + NADH + H+ (R02536, EC 1.2.1.39). Catalysed by phenylacetaldehyde dehydrogenase: GN234_03760, GN234_04640.
  2-Phenylacetamide => Phenylacetic acid. 2-Phenylacetamide + H2O <=> Phenylacetic acid + Ammonia (R02540, EC 3.5.1.4). Catalysed by amidase: GN234_00090, GN234_00100, GN234_01435, GN234_03655, GN234_04645.
  L-Phenylalanine => 2-Phenylacetamide. L-Phenylalanine + Oxygen <=> 2-Phenylacetamide + CO2 (R00698, EC 1.11.1.21). Catalysed by catalase-peroxidase: katG (GN234_14435).
  Phenethylamine <=> Phenylacetaldehyde. Phenethylamine + Oxygen + H2O <=> Phenylacetaldehyde + Ammonia + Hydrogen peroxide (R02613, EC 1.4.3.4). Catalysed by monoamine oxidase: GN234_20345, GN234_29605.
  L-Phenylalanine => L-Tyrosine. Tetrahydrobiopterin + L-Phenylalanine + Oxygen <=> Dihydrobiopterin + L-Tyrosine + H2O (R01795, EC 1.14.16.1). Catalysed by phenylalanine-4-hydroxylase: GN234_10530.
